EMBL GEMs Thermobaculum terrenum ATCC BAA 798: Oxidative Phosphorylation
Organism: Thermobaculum terrenum ATCC BAA 798
11 reactions and 22 genes.
The model file names no subsystems; reactions are grouped by the subsystem or pathway that their identifiers have in BiGG, VMH, KEGG or MetaCyc, so a group may be only a fragment of its pathway.

- 2 H+ [cytosol] + 0.5 O2 [cytosol] + Ubiquinol-8 [cytosol] => H2O [cytosol] + Ubiquinone-8 [cytosol] + 2 H+ [extracellular space]. Cytochrome oxidase bd (ubiquinol-8: 2 protons), no gene assigned.
- Ubiquinone-8 [cytosol] + D-Glucose [periplasm] + H2O [periplasm] => Ubiquinol-8 [cytosol] + D-Gluconate [periplasm] + H+ [periplasm]. Glucose dehydrogenase (ubiquinone-8 as acceptor) (periplasm), encoded by WP_012874115.1.
- H+ + Menaquinone 8 + NADH => Menaquinol 8 + NAD+ in the cytosol. NADH dehydrogenase (menaquinone-8 & 0 protons), encoded by WP_012874035.1 or WP_012876050.1 or WP_012876488.1.
- 4 H+ [cytosol] + Menaquinone 8 [cytosol] + NADH [cytosol] => Menaquinol 8 [cytosol] + NAD+ [cytosol] + 3 H+ [periplasm]. NADH dehydrogenase (menaquinone-8 & 3 protons) (periplasm) (EC 1.6.5.3), encoded by WP_012875471.1 and WP_012875472.1 and WP_012875473.1 and WP_012875474.1 and WP_012875475.1 and WP_012875476.1 and WP_012875478.1 and WP_012875479.1 and WP_012875480.1 and WP_012875481.1 and WP_012875482.1 and WP_012875483.1 and WP_012875484.1 and WP_041425001.1.
- H+ + NADH + Ubiquinone-8 => NAD+ + Ubiquinol-8 in the cytosol. NADH dehydrogenase (ubiquinone-8 ), encoded by WP_012874035.1 or WP_012876050.1.
- 2-Demethylmenaquinone 8 + H+ + NADH => 2-Demethylmenaquinol 8 + NAD+ in the cytosol. NADH dehydrogenase (demethylmenaquinone-8 & 0 protons), encoded by WP_012874035.1 or WP_012876050.1.
- H+ + NADPH + Ubiquinone-8 => NADP+ + Ubiquinol-8 in the cytosol. NADPH Quinone Reductase (Ubiquinone-8), encoded by WP_012876344.1.
- H+ + Menaquinone 8 + NADPH => Menaquinol 8 + NADP+ in the cytosol. NADPH Quinone Reductase (Menaquinone-8), encoded by WP_012876488.1.
- H+ + NADPH + Ubiquinone => NADP+ + Ubiquinol in the cytosol. QRr, encoded by WP_012876344.1.
- Ubiquinone-8 + Succinate => Fumarate + Ubiquinol-8 in the cytosol. Succinate dehydrogenase (irreversible), no gene assigned.
- H+ + NADPH + Oxidized thioredoxin => NADP+ + Reduced thioredoxin in the cytosol. Thioredoxin reductase (NADPH) (EC 1.8.1.9), encoded by WP_012875169.1 or WP_012875433.1 or (WP_012875169.1 and WP_012875433.1) or (WP_012875169.1 and WP_083768792.1).